Pathway: Monobactam biosynthesis - Corynebacterium vitaeruminis
KEGG pathway cvt00261
Organism: Corynebacterium vitaeruminis (Prokaryotes > Bacteria > Actinomycetota > Corynebacterium)
Derived from the reference map by orthology, which does not show that the pathway is active here.
Class: Metabolism > Biosynthesis of other secondary metabolites

Reactions
* L-Aspartate => 4-Phospho-L-aspartate. ATP + L-Aspartate <=> ADP + 4-Phospho-L-aspartate (R00480, EC 2.7.2.4). Catalysed by aspartate kinase: B843_12300.
* Sulfate => Adenylyl sulfate. ATP + Sulfate <=> Diphosphate + Adenylyl sulfate (R00529, EC 2.7.7.4). Catalysed by sulfate adenylyltransferase subunit 1: B843_11820; sulfate adenylyltransferase subunit 2: B843_11825.
* Pyruvate + L-Aspartate 4-semialdehyde => (2S,4S)-4-Hydroxy-2,3,4,5-tetrahydrodipicolinate. L-Aspartate 4-semialdehyde + Pyruvate <=> (2S,4S)-4-Hydroxy-2,3,4,5-tetrahydrodipicolinate + H2O (R10147, EC 4.3.3.7). Catalysed by 4-hydroxy-tetrahydrodipicolinate synthase: B843_08165.
* (2S,4S)-4-Hydroxy-2,3,4,5-tetrahydrodipicolinate => 2,3,4,5-Tetrahydrodipicolinate. 2,3,4,5-Tetrahydrodipicolinate + NAD+ + H2O <=> (2S,4S)-4-Hydroxy-2,3,4,5-tetrahydrodipicolinate + NADH + H+ (R04198, EC 1.17.1.8). Catalysed by 4-hydroxy-tetrahydrodipicolinate reductase: B843_08185.
* (2S,4S)-4-Hydroxy-2,3,4,5-tetrahydrodipicolinate => 2,3,4,5-Tetrahydrodipicolinate. 2,3,4,5-Tetrahydrodipicolinate + NADP+ + H2O <=> (2S,4S)-4-Hydroxy-2,3,4,5-tetrahydrodipicolinate + NADPH + H+ (R04199, EC 1.17.1.8). Catalysed by 4-hydroxy-tetrahydrodipicolinate reductase: B843_08185.

Other genes on the map
* B843_12295: aspartate-semialdehyde dehydrogenase [K00133; EC 1.2.1.11]
